Methane metabolism - Actinomadura graeca
KEGG pathway agra00680
Organism: Actinomadura graeca (Prokaryotes > Bacteria > Actinomycetota > Actinomadura)
Projected from a reference pathway through KEGG orthologs, so not all of it need apply to this organism.
Only part of this genome's gene assignments is listed here.
Class: Metabolism > Energy metabolism

[Reactions]
* Glycine => L-Serine. 5,10-Methylenetetrahydrofolate + Glycine + H2O <=> Tetrahydrofolate + L-Serine (R00945, EC 2.1.2.1). Catalysed by glycine hydroxymethyltransferase: AGRA3207_000639, AGRA3207_002554.
* 2-Phospho-D-glycerate <=> Phosphoenolpyruvate. 2-Phospho-D-glycerate <=> Phosphoenolpyruvate + H2O (R00658, EC 4.2.1.11). Catalysed by enolase 1/2/3: eno (AGRA3207_005700).
* Phosphoenolpyruvate => Oxaloacetate. Orthophosphate + Oxaloacetate <=> H2O + Phosphoenolpyruvate + CO2 (R00345, EC 4.1.1.31). Catalysed by phosphoenolpyruvate carboxylase: AGRA3207_003021.
* Oxaloacetate => (S)-Malate. (S)-Malate + NAD+ <=> Oxaloacetate + NADH + H+ (R00342, EC 1.1.1.37). Catalysed by malate dehydrogenase: AGRA3207_003089.
* Acetate <=> Acetyl phosphate. ATP + Acetate <=> ADP + Acetyl phosphate (R00315, EC 2.7.2.1). Catalysed by acetate kinase: AGRA3207_005631.
* Acetate <=> Acetyl-CoA. ATP + Acetate + CoA <=> AMP + Diphosphate + Acetyl-CoA (R00235, EC 6.2.1.1). Catalysed by acetyl-CoA synthetase: acs (AGRA3207_004273), AGRA3207_004393.
* (2S)-2-Phospholactate => (2S)-Lactyl-2-diphospho-5'-guanosine. (2S)-2-Phospholactate + GTP <=> (2S)-Lactyl-2-diphospho-5'-guanosine + Diphosphate (R09397, EC 2.7.7.68). Catalysed by 2-phospho-L-lactate/phosphoenolpyruvate guanylyltransferase: cofC (AGRA3207_006249).
* (2S)-Lactyl-2-diphospho-5'-guanosine + 7,8-Didemethyl-8-hydroxy-5-deazariboflavin => Coenzyme F420-0. 7,8-Didemethyl-8-hydroxy-5-deazariboflavin + (2S)-Lactyl-2-diphospho-5'-guanosine <=> Coenzyme F420-0 + GMP (R09398, EC 2.7.8.28). Catalysed by LPPG:FO 2-phospho-L-lactate transferase: AGRA3207_002958.
* (2R)-3-Sulfolactate => 3-Sulfopyruvate. (2R)-3-Sulfolactate + NAD+ <=> 3-Sulfopyruvate + NADH + H+ (R07136, EC 1.1.1.37). Catalysed by malate dehydrogenase: AGRA3207_003089.
* Glycerone phosphate <=> D-Fructose 1,6-bisphosphate. D-Fructose 1,6-bisphosphate <=> Glycerone phosphate + D-Glyceraldehyde 3-phosphate (R01068, EC 4.1.2.13). Catalysed by fructose-bisphosphate aldolase, class II: fbaA (AGRA3207_003891).
* D-Fructose 1,6-bisphosphate => D-Fructose 6-phosphate. D-Fructose 1,6-bisphosphate + H2O <=> D-Fructose 6-phosphate + Orthophosphate (R00762, EC 3.1.3.11). Catalysed by fructose-1,6-bisphosphatase II: glpX (AGRA3207_005775).
* O-Phospho-L-serine => L-Serine. O-Phospho-L-serine + H2O <=> L-Serine + Orthophosphate (R00582, EC 3.1.3.3). Catalysed by phosphoserine phosphatase: serB (AGRA3207_004291).
* L-Serine => 5,10-Methylenetetrahydromethanopterin. L-Serine + 5,6,7,8-Tetrahydromethanopterin <=> 5,10-Methylenetetrahydromethanopterin + Glycine + H2O (R09099, EC 2.1.2.1). Catalysed by glycine hydroxymethyltransferase: AGRA3207_000639, AGRA3207_002554.
* Phosphoenolpyruvate => Enolpyruvoyl-2-diphospho-5'-guanosine. Phosphoenolpyruvate + GTP <=> Enolpyruvoyl-2-diphospho-5'-guanosine + Diphosphate (R12646, EC 2.7.7.105). Catalysed by 2-phospho-L-lactate/phosphoenolpyruvate guanylyltransferase: cofC.
* Enolpyruvoyl-2-diphospho-5'-guanosine + 7,8-Didemethyl-8-hydroxy-5-deazariboflavin => Dehydro coenzyme F420-0. Enolpyruvoyl-2-diphospho-5'-guanosine + 7,8-Didemethyl-8-hydroxy-5-deazariboflavin <=> GMP + Dehydro coenzyme F420-0 (R12648, EC 2.7.8.28). Catalysed by LPPG:FO 2-phospho-L-lactate transferase: AGRA3207_002958.
* Formate => CO2. Formate + NAD+ <=> H+ + CO2 + NADH (R00519, EC 1.17.1.9). Catalysed by formate dehydrogenase major subunit: AGRA3207_001784, AGRA3207_001785; formate dehydrogenase iron-sulfur subunit: AGRA3207_000927.
